Target: Map3k21
Organism: Rattus norvegicus (translated from human by orthology)
Evidence: text mining, prediction, high-throughput screens or automatic expansion of pathway diagrams; not curated as such by hand
Identifier: D4A454

Text-mined or predicted regulation:
Transcription factors without a cited paper, each regulates transcription of Map3k21: Pou2f1, Snapc4 [ReMap, DoRothEA confidence D]